# Dorso-ventral axis formation - Sinocyclocheilus rhinocerous
KEGG pathway srx04320
Organism: Sinocyclocheilus rhinocerous (Eukaryotes > Animals > Fishes > Cypriniformes)
The steps and any description are KEGG's general ones. This genome's genes are matched to them by orthology.
Class: Organismal Systems > Development and regeneration

Interactions and regulation (reference wiring, genes placed by orthology)
  107708546 [EGFR] group (107708546 [EGFR], 107731792 [EGFR], 107732093 [EGFR], 107747514 [EGFR]) activates 107719324 [GRB2] group (107719324 [GRB2], 107723603 [GRB2], 107728184 [GRB2], 107733915 [GRB2]).
  sos1 group (sos1, 107705364 [SOS], 107712562 [SOS], 107736529 [SOS]) binds 107719324 [GRB2] group.
  kras group (kras, 107731060 [KRAS], 107742054 [KRAS], 107754174 [KRAS]) binds 107719324 [GRB2] group.
  kras group activates 107725591 [BRAF]/107757253 [BRAF].
  107725591 [BRAF]/107757253 [BRAF] phosphorylates map2k1.
  map2k1 phosphorylates mapk3 group (mapk3, 107729189 [ERK], 107741490 [ERK], 107755839 [ERK]).
  mapk3 group phosphorylates ets1/107709548 [ETS1].
  mapk3 group inhibits etv7 group (etv7, 107707376 [ETV6_7], 107728756 [ETV6_7], 107758141 [ETV6_7]).

Genes
  piwil1 (107723252): piwi-like protein 1 [K02156]
  107753152: piwi-like protein 1 [K02156]
  fmn2b (107715359): formin-2-like isoform X1 [K02184]
  107746760: formin-2-like [K02184]
  107750852: formin-2-like isoform X1 [K02184]
  107705975: LOW QUALITY PROTEIN: neurogenic locus notch homolog protein 1-like [K02599]
  107720248: neurogenic locus notch homolog protein 1-like isoform X1 [K02599]
  107737167: neurogenic locus notch homolog protein 1 [K02599]
  107745520: neurogenic locus notch homolog protein 1-like [K02599]
  107727263: cytoplasmic polyadenylation element-binding protein 4-like isoform X1 [K02602]
  cpeb1a (107738659): cytoplasmic polyadenylation element-binding protein 1-like [K02602]
  cpeb3 (107747277): cytoplasmic polyadenylation element-binding protein 3-like [K02602]
  107709548: protein C-ets-1-like [K02678]
  ets1 (107725064): protein c-ets-1-B-like isoform X1 [K02678]
  107705364: son of sevenless homolog 2-like [K03099]
  107712562: son of sevenless homolog 1-like [K03099]
  sos1 (107727064): LOW QUALITY PROTEIN: son of sevenless homolog 1 [K03099]
  107736529: son of sevenless homolog 2-like [K03099]
  107707376: transcription factor ETV7-like [K03211]
  107728756: transcription factor ETV6-like [K03211]
  etv7 (107746509): transcription factor ETV7-like [K03211]
  107758141: transcription factor ETV6-like [K03211]
  107708546: epidermal growth factor receptor-like isoform X1 [K04361; EC 2.7.10.1]
  107731792: epidermal growth factor receptor-like [K04361; EC 2.7.10.1]
  107732093: melanoma receptor tyrosine-protein kinase-like isoform X1 [K04361; EC 2.7.10.1]
  107747514: epidermal growth factor receptor-like isoform X1 [K04361; EC 2.7.10.1]
  107719324: growth factor receptor-bound protein 2 [K04364]
  107723603: growth factor receptor-bound protein 2-like [K04364]
  107728184: growth factor receptor-bound protein 2-like [K04364]
  107733915: growth factor receptor-bound protein 2-like [K04364]
  107725591: serine/threonine-protein kinase B-raf-like isoform X1 [K04365; EC 2.7.11.1]
  107757253: serine/threonine-protein kinase B-raf isoform X1 [K04365; EC 2.7.11.1]
  map2k1 (107738719): dual specificity mitogen-activated protein kinase kinase 1 [K04368; EC 2.7.12.2]
  107729189: mitogen-activated protein kinase 3-like [K04371; EC 2.7.11.24]
  107741490: mitogen-activated protein kinase 1 [K04371; EC 2.7.11.24]
  mapk3 (107755584): mitogen-activated protein kinase 1-like [K04371; EC 2.7.11.24]
  107755839: mitogen-activated protein kinase 1 [K04371; EC 2.7.11.24]
  107731060: GTPase HRas-like [K07827]
  107742054: ras-like protein isoform X1 [K07827]
  107754174: GTPase HRas-like [K07827]
  kras (107758760): ras-like protein isoform X1 [K07827]
  107717553: LOW QUALITY PROTEIN: neurogenic locus notch homolog protein 2-like [K20994]
  107750854: neurogenic locus notch homolog protein 2-like isoform X1 [K20994]
  107711261: neurogenic locus notch homolog protein 2-like isoform X1 [K20995]
  107757359: neurogenic locus notch homolog protein 2-like [K20995]
